Pinene, camphor and geraniol degradation - Pseudorhizobium flavum
KEGG pathway rfv00907
Organism: Pseudorhizobium flavum (Prokaryotes > Bacteria > Alphaproteobacteria > Pseudorhizobium)
Projected from a reference pathway through KEGG orthologs, so not all of it need apply to this organism.
Only part of this genome's gene assignments is listed here.
Class: Metabolism > Metabolism of terpenoids and polyketides

Reactions:
3-Hydroxy-3-(4-methylpent-3-en-1-yl)glutaryl-CoA => 7-Methyl-3-oxo-6-octenoyl-CoA. 3-Hydroxy-3-(4-methylpent-3-en-1-yl)glutaryl-CoA <=> 7-Methyl-3-oxo-6-octenoyl-CoA + Acetate (R08090, EC 4.1.3.4). Catalysed by hydroxymethylglutaryl-CoA lyase: RFYW14_03111, RFYW14_04029.
(2E)-5-Methylhexa-2,4-dienoyl-CoA => 3-Hydroxy-5-methylhex-4-enoyl-CoA. (2E)-5-Methylhexa-2,4-dienoyl-CoA + H2O <=> 3-Hydroxy-5-methylhex-4-enoyl-CoA (R08093, EC 4.2.1.17). Catalysed by enoyl-CoA hydratase: RFYW14_00278; 3-hydroxyacyl-CoA dehydrogenase / enoyl-CoA hydratase / 3-hydroxybutyryl-CoA epimerase: RFYW14_00399.
3-Hydroxy-5-methylhex-4-enoyl-CoA => 5-Methyl-3-oxo-4-hexenoyl-CoA. 3-Hydroxy-5-methylhex-4-enoyl-CoA + NAD+ <=> 5-Methyl-3-oxo-4-hexenoyl-CoA + NADH + H+ (R08094, EC 1.1.1.35). Catalysed by 3-hydroxyacyl-CoA dehydrogenase / enoyl-CoA hydratase / 3-hydroxybutyryl-CoA epimerase: RFYW14_00399.
cis-2-Methyl-5-isopropylhexa-2,5-dienoyl-CoA => 3-Hydroxy-2,6-dimethyl-5-methylene-heptanoyl-CoA. cis-2-Methyl-5-isopropylhexa-2,5-dienoyl-CoA + H2O <=> 3-Hydroxy-2,6-dimethyl-5-methylene-heptanoyl-CoA (R06411, EC 4.2.1.17). Catalysed by enoyl-CoA hydratase: RFYW14_00278; 3-hydroxyacyl-CoA dehydrogenase / enoyl-CoA hydratase / 3-hydroxybutyryl-CoA epimerase: RFYW14_00399.
trans-2-Methyl-5-isopropylhexa-2,5-dienoyl-CoA => 3-Hydroxy-2,6-dimethyl-5-methylene-heptanoyl-CoA. trans-2-Methyl-5-isopropylhexa-2,5-dienoyl-CoA + H2O <=> 3-Hydroxy-2,6-dimethyl-5-methylene-heptanoyl-CoA (R06412, EC 4.2.1.17). Catalysed by enoyl-CoA hydratase: RFYW14_00278; 3-hydroxyacyl-CoA dehydrogenase / enoyl-CoA hydratase / 3-hydroxybutyryl-CoA epimerase: RFYW14_00399.
